# Mtcl3
Organism: Rattus norvegicus (translated from human by orthology)
Evidence: text mining, prediction, high-throughput screens or automatic expansion of pathway diagrams; not curated as such by hand
Identifier: A0A8I6A680

Text-mined or predicted regulation:
1. Prdm14 regulates transcription of Mtcl3 [PAZAR, DoRothEA confidence D; PMID 20953172]
2. Transcription factors without a cited paper, each regulates transcription of Mtcl3: A0A8I5ZMQ8, Esr1, Ets1, Foxa1, Tfap2c [PAZAR, DoRothEA confidence D]; Gata2 [JASPAR, PAZAR, DoRothEA confidence C]; Gata3 [HOCOMOCO, PAZAR, DoRothEA confidence C]; Mbd2 [ReMap, DoRothEA confidence D]